Pathway: Streptomycin biosynthesis - Helicobacter cinaedi PAGU611
KEGG pathway hcp00521
Organism: Helicobacter cinaedi PAGU611 (Prokaryotes > Bacteria > Campylobacterota > Helicobacter)
Derived from the reference map by orthology, which does not show that the pathway is active here.
Class: Metabolism > Biosynthesis of other secondary metabolites

[dTDP-L-Rha biosynthesis, Glc-1P => dTDP-L-Rha (module M00793, partly present)]
Step 1: D-Glucose 1-phosphate => dTDP-glucose. dTTP + D-Glucose 1-phosphate <=> Diphosphate + dTDP-glucose (R02328, EC 2.7.7.24). Catalysed by glucose-1-phosphate thymidylyltransferase: HCN_1193.
Step 2: dTDP-glucose => dTDP-4-oxo-6-deoxy-D-glucose. dTDP-glucose <=> dTDP-4-oxo-6-deoxy-D-glucose + H2O (R06513, EC 4.2.1.46). Catalysed by dTDP-glucose 4,6-dehydratase: HCN_1192.
Step 3: dTDP-4-oxo-6-deoxy-D-glucose => dTDP-4-dehydro-beta-L-rhamnose. Reaction R06514. No gene is listed for this step.
Step 4: dTDP-4-dehydro-beta-L-rhamnose => dTDP-L-rhamnose. Reaction R02777. No gene is listed for this step.

[Further reactions]
* D-Glucose 1-phosphate <=> D-Glucose 6-phosphate (R08639, EC 5.4.2.2). Catalysed by phosphomannomutase / phosphoglucomutase: glmM_1 (HCN_0313).
* 1D-myo-Inositol 3-phosphate => myo-Inositol. 1D-myo-Inositol 3-phosphate + H2O <=> myo-Inositol + Orthophosphate (R01187, EC 3.1.3.25). Catalysed by myo-inositol-1(or 4)-monophosphatase: suhB (HCN_1999).
